L-lysine degradation via saccharopine pathway in Penicillium solitum

Class: Amino-acid degradation. Proteins placed by automatic annotation (unreviewed entries).

Other members. Genes: PENSOL_c051G02873 (A0A1V6QQY0), PENSOL_c010G05842 (A0A1V6R9I0)
